Menaquinone biosynthesis in Parvularcula marina

Class: Quinol/quinone metabolism. Proteins placed by automatic annotation (unreviewed entries).

Sub-pathway: menaquinol from 1,4-dihydroxy-2-naphthoate
Step 2 of 2: demethylmenaquinone methyltransferase (EC 2.1.1.163); 2-methoxy-6-polyprenyl-1,4-benzoquinol methylase (EC 2.1.1.201). Genes: ubiE (DX908_09425, A0A371RJ33)
  a 2-demethylmenaquinol + S-adenosyl-L-methionine = a menaquinol + S-adenosyl-L-homocysteine + H(+) [RHEA:42640]
  a 2-methoxy-6-(all-trans-polyprenyl)benzene-1,4-diol + S-adenosyl-L-methionine = a 5-methoxy-2-methyl-3-(all-trans-polyprenyl)benzene-1,4-diol + S-adenosyl-L-homocysteine + H(+) [RHEA:28286]
